Caprolactam degradation in Pseudomonas urethralis
Subsystem of 2740517.4 (emmamglass/ProbioticsAndWomensHealth), a genome-scale metabolic model of Pseudomonas urethralis. It holds 4 reactions and 18 genes.
The model file names no subsystems; reactions are grouped by the subsystem or pathway that their identifiers have in BiGG, VMH, KEGG or MetaCyc, so a group may be only a fragment of its pathway.
Gene identifiers with a prefix, such as mrd:Mrad2831_3391, appear to be sequence matches in KEGG and can belong to other species.

1. N-cyclohexylformamide hydro-lyase (rxn04023_c), EC 4.2.1.103
   N-Cyclohexylformamide + H+ ⇌ Cyclohexyl isocyanide + H2O  (cytosol)
   Genes: mrd:Mrad2831_3391 or cez:CBP52_06055 or amyb:BKN51_09825 or mlg:CWB41_14540 or rop:ROP_51900 or tgr:Tgr7_1680 or gur:Gura_3530

2. epsilon-Caprolactone lactonohydrolase (rxn02663_c), EC 3.1.1.-, 3.1.1.17
   2-Oxepanone + H2O → 6-Hydroxyhexanoate + H+  (cytosol)
   Genes: pstt:CH92_09490 or kphy:AOZ06_24390 or pcg:AXG94_02725 or dsu:Dsui_1821 or brc:BCCGELA001_30945 or ppt:PPS_1791 or lmoi:VV02_08280 or lmoi:VV02_16325

3. 6-Oxohexanoate:NADP oxidoreductase (rxn03455_c), EC 1.2.1.4, 1.2.1.63
   6-Oxohexanoate + H2O + NADP ⇌ Adipate + NADPH + 2 H+  (cytosol)
   Genes: sals:SLNWT_3889

4. dicarboxylate acyl-coa dehydrogenase (c6:0) (rxn04752_c), EC 1.3.99.-
   FADH2 + 5-Carboxy-2-pentenoyl-CoA → Adipyl-CoA + FAD  (cytosol)
   Genes: blas:BSY18_3595 or pzu:PHZ_c2524

Genes: mrd:Mrad2831_3391, cez:CBP52_06055, amyb:BKN51_09825, mlg:CWB41_14540, rop:ROP_51900, tgr:Tgr7_1680, gur:Gura_3530, pstt:CH92_09490, kphy:AOZ06_24390, pcg:AXG94_02725, dsu:Dsui_1821, brc:BCCGELA001_30945, ppt:PPS_1791, lmoi:VV02_08280, lmoi:VV02_16325, sals:SLNWT_3889, blas:BSY18_3595, pzu:PHZ_c2524